Lanosterol biosynthesis in Melanomma pulvis-pyrius CBS 109.77

Class: Terpene metabolism. Proteins placed by automatic annotation (unreviewed entries).

Sub-pathway: lanosterol from farnesyl diphosphate
Step 1 of 3: squalene synthase (EC 2.5.1.21). Genes: K505DRAFT_304540 (A0A6A6XCW4), K505DRAFT_323444 (A0A6A6XIF0)
  2 (2E,6E)-farnesyl diphosphate + NADH + H(+) = squalene + 2 diphosphate + NAD(+) [RHEA:32299]
  2 (2E,6E)-farnesyl diphosphate + NADPH + H(+) = squalene + 2 diphosphate + NADP(+) [RHEA:32295]
Step 2 of 3: squalene monooxygenase (EC 1.14.14.17). Genes: K505DRAFT_325145 (A0A6A6XBI3)
  squalene + reduced [NADPH--hemoprotein reductase] + O2 = (S)-2,3-epoxysqualene + oxidized [NADPH--hemoprotein reductase] + H2O + H(+) [RHEA:25282]
